MapMan bin: Protein modification > dephosphorylation > serine/threonine protein phosphatase superfamily > PPP Fe-Zn-dependent phosphatase families > PP6 phosphatase
Species: Galdieria sulphuraria
Database: MapMan bin assignment (Mercator4 X4, Ensembl Plants 39)
Identifier: 18.10.1.1.5
Parent bin: Protein modification > dephosphorylation > serine/threonine protein phosphatase superfamily > PPP Fe-Zn-dependent phosphatase families

Genes assigned to this bin (1):
- Gasu_39900 (protein phosphatase)
